Organism: Priestia aryabhattai. Proteins placed by automatic annotation (unreviewed entries).

Sub-pathway: L-alanine and anthranilate from L-kynurenine
Step 1 of 1: kynureninase (EC 3.7.1.3). Genes: kynU (HNP21_000139, A0A7W3N622)
  L-kynurenine + H2O = anthranilate + L-alanine + H(+) [RHEA:16813]
  3-hydroxy-L-kynurenine + H2O = 3-hydroxyanthranilate + L-alanine + H(+) [RHEA:25143]

Pathway: L-kynurenine degradation (amino-acid degradation) in Priestia aryabhattai.
